L-alanine degradation via dehydrogenase pathway in Selenihalanaerobacter shriftii

Class: Amino-acid degradation. Proteins placed by automatic annotation (unreviewed entries).

Other members. Genes: SAMN02745118_02337 (A0A1T4PY92)
